Organism: Vaccinium macrocarpon
Source: MapMan bin assignment (PLAZA 5.0)

Genes assigned to this bin (5):
vmacro03225 vmacro04116 vmacro14380 vmacro23022 vmacro23111

MapMan bin: Chromatin organisation > nucleosome remodeling > ISWI chromatin remodeling complexes > ISWI-CDM complex > component DDP
Identifier: 12.4.2.2.1
Parent bin: Chromatin organisation > nucleosome remodeling > ISWI chromatin remodeling complexes > ISWI-CDM complex
